Carbohydrate metabolism > sucrose metabolism
Digitaria exilis, MapMan bin assignment (PLAZA 5.0)

Identifier: 3.1
Parent bin: Carbohydrate metabolism
Child terms with annotated genes: Carbohydrate metabolism > sucrose metabolism > triose-phosphate translocation (4); Carbohydrate metabolism > sucrose metabolism > biosynthesis (30); Carbohydrate metabolism > sucrose metabolism > degradation (57); Carbohydrate metabolism > sucrose metabolism > regulation of sucrose/starch partitioning (4)

Carbohydrate metabolism > sucrose metabolism > triose-phosphate translocation (4):
- Dexi3A01G0006840
- Dexi3B01G0006830
- Dexi5A01G0000310
- Dexi5B01G0000300

Carbohydrate metabolism > sucrose metabolism > biosynthesis (30):
Dexi5A01G0036840, Dexi5A01G0016070, Dexi5A01G0033440, Dexi2A01G0025470, Dexi3B01G0011260, Dexi2A01G0032980, Dexi1B01G0001330, Dexi8B01G0006830, Dexi5B01G0007020, Dexi2B01G0031770, Dexi9B01G0010920, Dexi1A01G0001340, Dexi4B01G0010900, Dexi5B01G0033640, Dexi5B01G0016290, Dexi5A01G0032170, Dexi1B01G0006460, Dexi9A01G0011380, Dexi2B01G0024070, Dexi5A01G0006510, Dexi3A01G0011110, Dexi9B01G0006610, Dexi4A01G0010580, Dexi8A01G0007900, Dexi4A01G0018640,
Dexi4A01G0017080, Dexi4B01G0016820, Dexi1A01G0006820, Dexi5B01G0032330, Dexi5B01G0036730

Carbohydrate metabolism > sucrose metabolism > degradation (57):
Dexi5A01G0003480 Dexi9B01G0031880 Dexi7B01G0006830 Dexi6B01G0001200 Dexi7A01G0005970 Dexi5A01G0035210 Dexi1A01G0032310 Dexi7B01G0022760 Dexi7B01G0006850 Dexi1B01G0014880 Dexi7A01G0021990 Dexi4A01G0024480 Dexi3A01G0013620 Dexi1B01G0000530 Dexi4A01G0008710 Dexi7B01G0007690 Dexi7A01G0022000 Dexi7A01G0013870 Dexi9B01G0024610 Dexi7B01G0014690 Dexi1A01G0000630 Dexi6A01G0001380 Dexi5A01G0015070 Dexi9A01G0009690 Dexi3B01G0013870
Dexi4A01G0009340 Dexi7A01G0015050 Dexi9B01G0035050 Dexi5B01G0015230 Dexi8B01G0004200 Dexi7A01G0005950 Dexi4B01G0007150 Dexi5A01G0025510 Dexi7A01G0005940 Dexi5B01G0035210 Dexi7A01G0022020 Dexi5A01G0038350 Dexi4A01G0006830 Dexi1B01G0015480 Dexi3A01G0018570 Dexi4B01G0023790 Dexi7B01G0006860 Dexi5B01G0003530 Dexi1A01G0016010 Dexi9A01G0033100 Dexi9A01G0036350 Dexi9B01G0009320 Dexi5A01G0026530 Dexi5B01G0038240 Dexi7B01G0006840
Dexi1A01G0016550 Dexi5B01G0026760 Dexi7A01G0006710 Dexi7A01G0005980 Dexi3B01G0018990 Dexi4B01G0009710 Dexi1B01G0031490

Carbohydrate metabolism > sucrose metabolism > regulation of sucrose/starch partitioning (4):
Dexi3B01G0012750, Dexi3A01G0012580, Dexi9B01G0037510, Dexi9A01G0038570
